Phosphate and sulfur in Geodermatophilus soli DSM 45843
Subsystem of EMBL GEMs Geodermatophilus soli DSM 45843, a genome-scale metabolic model of Geodermatophilus soli DSM 45843. It holds 6 reactions and 1 gene.
The model file names no subsystems; reactions are grouped by the subsystem or pathway that their identifiers have in BiGG, VMH, KEGG or MetaCyc, so a group may be only a fragment of its pathway.

- O2 + Ethanesulfonate + Flavin mononucleotide reduced -> Acetaldehyde + FMN + H+ + H2O + Sulfite in the cytosol. FMN dependent monooxygenase  ethanesulfonate, encoded by WP_091239711.1.
- Methanesulfonate + O2 + Flavin mononucleotide reduced -> Formaldehyde + FMN + H+ + H2O + Sulfite in the cytosol. FmnRD dependent monooxygenase  methanesulfonate, encoded by WP_091239711.1.
- O2 + Flavin mononucleotide reduced + Hexanesulfonate -> FMN + H+ + H2O + Sulfite + Hexanal in the cytosol. FMN dependent monooxygenase  hexanesulfonate, encoded by WP_091239711.1.
- O2 + Taurine + Flavin mononucleotide reduced -> FMN + H+ + H2O + Sulfite + Aminoacetaldehyde in the cytosol. FMN dependent monooxygenase  taurine, encoded by WP_091239711.1.
- O2 + Flavin mononucleotide reduced + Sulfoacetate -> FMN + Glyoxylate + H+ + H2O + Sulfite in the cytosol. FMN dependent monooxygenase  sulfoacetate, encoded by WP_091239711.1.
- O2 + Flavin mononucleotide reduced + Isethionate -> FMN + Glycolaldehyde + H+ + H2O + Sulfite in the cytosol. FMN dependent monooxygenase  isethionate, encoded by WP_091239711.1.